Path2Models BMID000000141148: Ubiquinone and other terpenoid-quinone biosynthesis
Organism: Thermococcus sibiricus (strain MM 739 / DSM 12597)
5 reactions and 9 genes.
The model assigns no subsystems; reactions are grouped by the KEGG pathway of their KEGG reaction, so a group may be only a fragment of its pathway. Arrows are two-way because the pipeline did not curate directions.

- H(+) + 4-Hydroxy-3-polyprenylbenzoate <-> CO(2) + 2-Polyprenylphenol in the intracellular. 4-hydroxy-3-polyprenylbenzoate carboxy-lyase (EC 4.1.1.-), encoded by TSIB_RS02515 [TSIB_0506].
- H(+) + 4-hydroxy-3-octaprenylbenzoate <-> CO(2) + 2-octaprenylphenol in the intracellular. 3-octaprenyl-4-hydroxybenzoate carboxy-lyase (EC 4.1.1.-), encoded by TSIB_RS02515 [TSIB_0506] or MetaCyc_GHMS_641_MONOMER.
- 2-oxoglutarate + L-tyrosine zwitterion <-> 3-(4-hydroxyphenyl)pyruvate + L-glutamate in the intracellular. L-tyrosine:2-oxoglutarate aminotransferase (EC 2.6.1.1, 2.6.1.5, 2.6.1.57, 2.6.1.9), encoded by TSIB_RS04800 [TSIB_0985] or TSIB_RS06445 [TSIB_1328] or TSIB_RS06435 [TSIB_1326] or TSIB_RS07575 [TSIB_1557].
- H(+) + diphosphate(3-) + 4-Hydroxy-3-polyprenylbenzoate <-> 4-hydroxybenzoate + all-trans-Polyprenyl diphosphate in the intracellular. Polyisopentenylpyrolinate:4-hydroxybenzoate nonaprenyltransferase (EC 2.5.1.-, 2.5.1.39), encoded by TSIB_RS03495 [TSIB_0711] or TSIB_RS04165 [TSIB_0853].
- 4-hydroxybenzoate + all-trans-Octaprenyl diphosphate <-> diphosphate(3-) + 4-hydroxy-3-octaprenylbenzoate in the intracellular. all-trans-octaprenyl-diphosphate:4-hydroxybenzoate 3-octaprenyltransferase (EC 2.5.1.-, 2.5.1.39), encoded by TSIB_RS03495 [TSIB_0711] or TSIB_RS04165 [TSIB_0853] or MetaCyc_GHMS_877_MONOMER.